Nitrogen metabolism in Ophiocordyceps sinensis

Class: Energy metabolism. Proteins placed by automatic annotation (unreviewed entries).

Member: glutamate synthase (NADH) (EC 1.4.1.14). Genes: G6O67_000182 (A0A8H4PYG3)
  2 L-glutamate + NAD(+) = L-glutamine + 2-oxoglutarate + NADH + H(+) [RHEA:13753]
